Peptidoglycan biosynthesis in Helcococcus kunzii ATCC 51366

Class: Cell wall biogenesis. Proteins placed by automatic annotation (unreviewed entries).

Member: D-alanine--D-alanine ligase (EC 6.3.2.4). Genes: ddl (HMPREF9709_00285, H3NLS4)
  2 D-alanine + ATP = D-alanyl-D-alanine + ADP + phosphate + H(+) [RHEA:11224]
Member: UDP-N-acetylmuramate dehydrogenase (EC 1.3.1.98). Genes: murB (HMPREF9709_00182, H3NLA5)
  UDP-N-acetyl-alpha-D-muramate + NADP(+) = UDP-N-acetyl-3-O-(1-carboxyvinyl)-alpha-D-glucosamine + NADPH + H(+) [RHEA:12248]
Member: glutamate racemase (EC 5.1.1.3). Genes: murI (HMPREF9709_00180, H3NLA3)
  L-glutamate = D-glutamate [RHEA:12813]
Member: UDP-N-acetylmuramoyl-L-alanine--D-glutamate ligase (EC 6.3.2.9). Genes: murD (HMPREF9709_00920, H3NNK9)
  UDP-N-acetyl-alpha-D-muramoyl-L-alanine + D-glutamate + ATP = UDP-N-acetyl-alpha-D-muramoyl-L-alanyl-D-glutamate + ADP + phosphate + H(+) [RHEA:16429]
Member: UDP-N-acetylglucosamine 1-carboxyvinyltransferase (EC 2.5.1.7). Genes: murA (HMPREF9709_01391, H3NPW9)
  phosphoenolpyruvate + UDP-N-acetyl-alpha-D-glucosamine = UDP-N-acetyl-3-O-(1-carboxyvinyl)-alpha-D-glucosamine + phosphate [RHEA:18681]
Member: UDP-N-acetylmuramate--L-alanine ligase (EC 6.3.2.8). Genes: murC (HMPREF9709_00569, H3NMK8)
  UDP-N-acetyl-alpha-D-muramate + L-alanine + ATP = UDP-N-acetyl-alpha-D-muramoyl-L-alanine + ADP + phosphate + H(+) [RHEA:23372]
Member: UDP-N-acetylmuramoyl-tripeptide--D-alanyl-D-alanine ligase (EC 6.3.2.10). Genes: murF (HMPREF9709_00284, H3NLS3)
  D-alanyl-D-alanine + UDP-N-acetyl-alpha-D-muramoyl-L-alanyl-gamma-D-glutamyl-meso-2,6-diaminopimelate + ATP = UDP-N-acetyl-alpha-D-muramoyl-L-alanyl-gamma-D-glutamyl-meso-2,6-diaminopimeloyl-D-alanyl-D-alanine + ADP + phosphate + H(+) [RHEA:28374]
Member: phospho-N-acetylmuramoyl-pentapeptide-transferase (EC 2.7.8.13). Genes: mraY (HMPREF9709_00921, H3NNL0)
  UDP-N-acetyl-alpha-D-muramoyl-L-alanyl-gamma-D-glutamyl-meso-2,6-diaminopimeloyl-D-alanyl-D-alanine + di-trans,octa-cis-undecaprenyl phosphate = di-trans,octa-cis-undecaprenyl diphospho-N-acetyl-alpha-D-muramoyl-L-alanyl-D-glutamyl-meso-2,6-diaminopimeloyl-D-alanyl-D-alanine + UMP [RHEA:28386]
Member: undecaprenyldiphospho-muramoylpentapeptide beta-N-acetylglucosaminyltransferase (EC 2.4.1.227). Genes: murG (HMPREF9709_00282, H3NLS1)
  di-trans,octa-cis-undecaprenyl diphospho-N-acetyl-alpha-D-muramoyl-L-alanyl-D-glutamyl-meso-2,6-diaminopimeloyl-D-alanyl-D-alanine + UDP-N-acetyl-alpha-D-glucosamine = di-trans,octa-cis-undecaprenyl diphospho-[N-acetyl-alpha-D-glucosaminyl-(1->4)]-N-acetyl-alpha-D-muramoyl-L-alanyl-D-glutamyl-meso-2,6-diaminopimeloyl-D-alanyl-D-alanine + UDP + H(+) [RHEA:31227]
Other members. Genes: HMPREF9709_01092 (H3NP31)
